Riboflavin metabolism in Vibrio superstes
Subsystem of 198815.4 (emmamglass/ProbioticsAndWomensHealth), a genome-scale metabolic model of Vibrio superstes. It holds 10 reactions and 15 genes.
The model file names no subsystems; reactions are grouped by the subsystem or pathway that their identifiers have in BiGG, VMH, KEGG or MetaCyc, so a group may be only a fragment of its pathway.
Identifiers like vbr:A6E01_00365 are KEGG genes, often of other species, which seem to stand in for this genome's matching genes.

reaction | equation | compartment | EC | gene rule | PMID
5-amino-6-(5-phosphoribitylamino)uracil phosphatase | 5-Amino-6--5-phosphoribitylaminouracil + H2O → 4--1-D-Ribitylamino-5-aminouracil + Phosphate | cytosol | 3.1.3.-, 3.1.3.104 | vbr:A6E01_00365 or erm:EYR00_04730 or vat:B7L28_00140 or vvl:VV93_v1c16410 or bmh:BMWSH_3309 or cdj:BFC22_05320 | -
5-amino-6-(D-ribitylamino)uracil butanedionetransferase | 4--1-D-Ribitylamino-5-aminouracil + 3-4-dihydroxy-2-butanone4-phosphate → 2 H2O + Phosphate + H+ + 6-7-Dimethyl-8--1-D-ribityllumazine | cytosol | 2.5.1.78 | vbr:A6E01_09880 | -
6,7-Dimethyl-8-(1-D-ribityl)lumazine:6,7-dimethyl-8-(1-D-ribityl) | 2 6-7-Dimethyl-8--1-D-ribityllumazine + H+ → Riboflavin + 4--1-D-Ribitylamino-5-aminouracil | cytosol | 2.5.1.9 | vbr:A6E01_06440 or vbr:A6E01_09890 | -
ATP:riboflavin 5'-phosphotransferase | ATP + Riboflavin ⇌ ADP + FMN | cytosol | 2.7.1.26 | vbr:A6E01_02660 or sbr:SY1_23010 | -
Fmn Hydrolase | FMN + H2O → Riboflavin + Phosphate + H+ | cytosol | 3.1.3.-, 3.1.3.102, 3.1.3.2 | vbr:A6E01_00365 or erm:EYR00_04730 or vvl:VV93_v1c16410 or cdj:BFC22_05320 or mup:A0256_03895 | -
ATP:FMN adenylyltransferase | ATP + FMN → PPi + FAD | cytosol | 2.7.7.2 | vbr:A6E01_02660 or sbr:SY1_23010 | -
5-Amino-6-(5-Phosphoribitylamino)Uracil:Nadp+ 1'-Oxidoreductase | NADP + 5-Amino-6--5-phosphoribitylaminouracil ⇌ NADPH + H+ + 5-Amino-6--5-phosphoribosylaminouracil | cytosol | 1.1.1.193 | vbr:A6E01_09895 | -
3,4-Dihydroxy-2-butanone 4-phosphate synthase | D-Ribulose5-phosphate → 3-4-dihydroxy-2-butanone4-phosphate + Formate + H+ | cytosol | 4.1.99.12 | vbr:A6E01_09885 | -
GTP 7,8-8,9-dihydrolase (diphosphate-forming) | 3 H2O + GTP → PPi + Formate + 3 H+ + 2,5-Diamino-6-(5'-phosphoribosylamino)-4-pyrimidineone | cytosol | 3.5.4.25 | vbr:A6E01_09885 or vbr:A6E01_07080 | -
2,5-Diamino-6-hydroxy-4-(5-phosphoribosylamino)-pyrimidine 2-aminohydrolase | 2,5-Diamino-6-(5'-phosphoribosylamino)-4-pyrimidineone + H2O + H+ → 5-Amino-6--5-phosphoribosylaminouracil + NH3 | cytosol | 3.5.4.26 | vbr:A6E01_09895 | -